MapMan bin: Protein translocation > mitochondrion > inner mitochondrion membrane TIM translocation system > component Tim17
Species: Oryza alta
Database: MapMan bin assignment (PLAZA 5.0)
Identifier: 23.2.3.4
Parent bin: Protein translocation > mitochondrion > inner mitochondrion membrane TIM translocation system

Genes assigned to this bin (7):
GWHGAZTO024614 GWHGAZTO024616 GWHGAZTO024617 GWHGAZTO044932 GWHGAZTO074727 GWHGAZTO092458 GWHGAZTO092459
